Thiamine diphosphate biosynthesis in Fusarium pseudoanthophilum

Class: Cofactor biosynthesis. Proteins placed by automatic annotation (unreviewed entries).

Sub-pathway: thiamine diphosphate from thiamine
Step 1 of 1: thiamine diphosphokinase (EC 2.7.6.2). Genes: FPANT_11336 (A0A8H5KMF4)
  thiamine + ATP = thiamine diphosphate + AMP + H(+) [RHEA:11576]

Sub-pathway: thiamine phosphate from 4-amino-2-methyl-5-diphosphomethylpyrimidine and 4-methyl-5-(2-phosphoethyl)-thiazole
Step 1 of 1: thiamine phosphate synthase (EC 2.5.1.3); hydroxyethylthiazole kinase (EC 2.7.1.50). Genes: FPANT_7871 (A0A8H5NZN4)
  4-methyl-5-(2-phosphooxyethyl)-thiazole + 4-amino-2-methyl-5-(diphosphooxymethyl)pyrimidine + H(+) = thiamine phosphate + diphosphate [RHEA:22328]
  2-[(2R,5Z)-2-carboxy-4-methylthiazol-5(2H)-ylidene]ethyl phosphate + 4-amino-2-methyl-5-(diphosphooxymethyl)pyrimidine + 2 H(+) = thiamine phosphate + CO2 + diphosphate [RHEA:47844]
  2-(2-carboxy-4-methylthiazol-5-yl)ethyl phosphate + 4-amino-2-methyl-5-(diphosphooxymethyl)pyrimidine + 2 H(+) = thiamine phosphate + CO2 + diphosphate [RHEA:47848]
  5-(2-hydroxyethyl)-4-methylthiazole + ATP = 4-methyl-5-(2-phosphooxyethyl)-thiazole + ADP + H(+) [RHEA:24212]

Not placed at a step:
Member. Genes: FPANT_6646 (A0A8H5P3H5)
  N(6)-(pyridoxal phosphate)-L-lysyl-[4-amino-5-hydroxymethyl-2-methylpyrimidine phosphate synthase] + L-histidyl-[4-amino-5-hydroxymethyl-2-methylpyrimidine phosphate synthase] + 2 Fe(3+) + 4 H2O = L-lysyl-[4-amino-5-hydroxymethyl-2-methylpyrimidine phosphate synthase] + (2S)-2-amino-5-hydroxy-4-oxopentanoyl-[4-amino-5-hydroxymethyl-2-methylpyrimidine phosphate synthase] + 4-amino-2-methyl-5-(phosphooxymethyl)pyrimidine + 3-oxopropanoate + 2 Fe(2+) + 2 H(+) [RHEA:65756]
